N(7)-methylguanine-tRNA biosynthesis in Rubellimicrobium roseum

Class: tRNA modification. Proteins placed by automatic annotation (unreviewed entries).

Member: tRNA (guanine(46)-N(7))-methyltransferase (EC 2.1.1.33). Genes: trmB (FHG71_13610, A0A5C4NEC3)
  guanosine(46) in tRNA + S-adenosyl-L-methionine = N(7)-methylguanosine(46) in tRNA + S-adenosyl-L-homocysteine [RHEA:42708]
